AMP biosynthesis via salvage pathway in Cellulomonas xylanilytica

Class: Purine metabolism. Proteins placed by automatic annotation (unreviewed entries).

Sub-pathway: AMP from ADP
Step 1 of 1: adenylate kinase (EC 2.7.4.3). Genes: adk (CXY01_26800, A0A510VA76)
  AMP + ATP = 2 ADP [RHEA:12973]

Sub-pathway: AMP from adenine
Step 1 of 1: adenine phosphoribosyltransferase (EC 2.4.2.7). Genes: apt (CXY01_04610, A0A510V283)
  AMP + diphosphate = 5-phospho-alpha-D-ribose 1-diphosphate + adenine [RHEA:16609]
